2026100.4 (emmamglass/bacterialvaginosis_interactions): Pyruvate metabolism
Organism: Gardnerella kenyensis
4 reactions and 4 genes.
The model file names no subsystems; reactions are grouped by the subsystem or pathway that their identifiers have in BiGG, VMH, KEGG or MetaCyc, so a group may be only a fragment of its pathway.
Identifiers like gva:HMPREF0424_0607 are KEGG genes, often of other species, which seem to stand in for this genome's matching genes.

1. NTP:pyruvate O2-phosphotransferase (rxn01667_c), EC 2.7.1.40
   NTP + Pyruvate <-> NDP + Phosphoenolpyruvate + H+  (cytosol)
   Genes: gva:HMPREF0424_0607

2. Phosphoenolpyruvate Carboxylase (rxn32421_c), EC 4.1.1.31
   Phosphoenolpyruvate + H2O + CO2 <-> Oxaloacetate + Phosphate + H+  (cytosol)
   Genes: gva:HMPREF0424_0018

3. Glyoxalase Ii (rxn33079_c), EC 3.1.2.6
   (R)-S-Lactoylglutathione + H2O <-> GSH + D-Lactate + H+  (cytosol)
   Genes: hde:HDEF_2129

4. Pyruvate Formate Lyase (rxn34258_c), EC 2.3.1.54
   CoA + Pyruvate <-> Acetyl-CoA + Formate  (cytosol)
   Genes: gvg:HMPREF0421_20633

Genes: gva:HMPREF0424_0018, gva:HMPREF0424_0607, hde:HDEF_2129, gvg:HMPREF0421_20633